Glycolysis in Trametes pubescens

Class: Carbohydrate degradation. Proteins placed by automatic annotation (unreviewed entries).

Sub-pathway: D-glyceraldehyde 3-phosphate and glycerone phosphate from D-glucose
Step 1 of 4: hexokinase (EC 2.7.1.1). Genes: TRAPUB_2463 (A0A1M2VGG2)
  a D-hexose + ATP = a D-hexose 6-phosphate + ADP + H(+) [RHEA:22740]
  D-fructose + ATP = D-fructose 6-phosphate + ADP + H(+) [RHEA:16125]
Step 2 of 4: glucose-6-phosphate isomerase (EC 5.3.1.9). Genes: pgi (TRAPUB_9702, A0A1M2W1L2)
  alpha-D-glucose 6-phosphate = beta-D-fructose 6-phosphate [RHEA:11816]
Step 3 of 4: 6-phosphofructokinase (EC 2.7.1.11). Genes: TRAPUB_1701 (A0A1M2VIQ4)
  beta-D-fructose 6-phosphate + ATP = beta-D-fructose 1,6-bisphosphate + ADP + H(+) [RHEA:16109]
Step 4 of 4: fructose-bisphosphate aldolase (EC 4.1.2.13). Genes: TRAPUB_7719 (A0A1M2V2J5), TRAPUB_3686 (A0A1M2VD90), TRAPUB_1753 (A0A1M2VIS0)
  beta-D-fructose 1,6-bisphosphate = D-glyceraldehyde 3-phosphate + dihydroxyacetone phosphate [RHEA:14729]

Sub-pathway: D-glyceraldehyde 3-phosphate from glycerone phosphate
Step 1 of 1: triose-phosphate isomerase (EC 5.3.1.1). Genes: TRAPUB_9998 (A0A1M2W0U3)
  D-glyceraldehyde 3-phosphate = dihydroxyacetone phosphate [RHEA:18585]

Sub-pathway: pyruvate from D-glyceraldehyde 3-phosphate
Step 1 of 5: glyceraldehyde-3-phosphate dehydrogenase (phosphorylating) (EC 1.2.1.12); glyceraldehyde-3-phosphate dehydrogenase (NAD(P)(+)) (phosphorylating) (EC 1.2.1.59). Genes: TRAPUB_4194 (A0A1M2VBP0)
  D-glyceraldehyde 3-phosphate + phosphate + NAD(+) = (2R)-3-phospho-glyceroyl phosphate + NADH + H(+) [RHEA:10300]
Step 3 of 5: phosphoglycerate mutase (2,3-diphosphoglycerate-dependent) (EC 5.4.2.11); phosphoglycerate mutase (2,3-diphosphoglycerate-independent) (EC 5.4.2.12). Genes: TRAPUB_9442 (A0A1M2W2C3)
  (2R)-2-phosphoglycerate = (2R)-3-phosphoglycerate [RHEA:15901]
Step 4 of 5: phosphopyruvate hydratase (EC 4.2.1.11). Genes: TRAPUB_4842 (A0A1M2VAG9)
  (2R)-2-phosphoglycerate = phosphoenolpyruvate + H2O [RHEA:10164]
Step 5 of 5: pyruvate kinase (EC 2.7.1.40). Genes: TRAPUB_3911 (A0A1M2W7G2)
  pyruvate + ATP = phosphoenolpyruvate + ADP + H(+) [RHEA:18157]

Not placed at a step:
Other members. Genes: TRAPUB_10270 (A0A1M2VZY4)
